Pathway: Carbapenem biosynthesis - Aciduricibacillus chroicocephali
KEGG pathway achp00332
Organism: Aciduricibacillus chroicocephali (Prokaryotes > Bacteria > Bacilli > Aciduricibacillus)
Projected from a reference pathway through KEGG orthologs, so not all of it need apply to this organism.
Only part of this genome's gene assignments is listed here.
Class: Metabolism > Biosynthesis of other secondary metabolites

[Reactions]
  L-Glutamate => L-Glutamyl 5-phosphate. ATP + L-Glutamate <=> ADP + L-Glutamyl 5-phosphate (R00239, EC 2.7.2.11). Catalysed by glutamate 5-kinase: proB (QR721_04390).
  L-Glutamyl 5-phosphate => L-Glutamate 5-semialdehyde. L-Glutamate 5-semialdehyde + Orthophosphate + NADP+ <=> L-Glutamyl 5-phosphate + NADPH + H+ (R03313, EC 1.2.1.41). Catalysed by glutamate-5-semialdehyde dehydrogenase: QR721_04395.
